Organism: Candidatus Paraburkholderia kirkii UZHbot1. Proteins placed by automatic annotation (unreviewed entries).

Sub-pathway: 7,8-dihydrofolate from 2-amino-4-hydroxy-6-hydroxymethyl-7,8-dihydropteridine diphosphate and 4-aminobenzoate
Step 2 of 2: tetrahydrofolate synthase (EC 6.3.2.17); dihydrofolate synthase (EC 6.3.2.12). Genes: BKIR_c18_6043 (G4M896)
  (6S)-5,6,7,8-tetrahydrofolyl-(gamma-L-Glu)(n) + L-glutamate + ATP = (6S)-5,6,7,8-tetrahydrofolyl-(gamma-L-Glu)(n+1) + ADP + phosphate + H(+) [RHEA:10580]
  7,8-dihydropteroate + L-glutamate + ATP = 7,8-dihydrofolate + ADP + phosphate + H(+) [RHEA:23584]
  10-formyltetrahydrofolyl-(gamma-L-Glu)(n) + L-glutamate + ATP = 10-formyltetrahydrofolyl-(gamma-L-Glu)(n+1) + ADP + phosphate + H(+) [RHEA:51904]
  (6R)-5,10-methylenetetrahydrofolyl-(gamma-L-Glu)(n) + L-glutamate + ATP = (6R)-5,10-methylenetetrahydrofolyl-(gamma-L-Glu)(n+1) + ADP + phosphate + H(+) [RHEA:51912]

Sub-pathway: 5,6,7,8-tetrahydrofolate from 7,8-dihydrofolate
Step 1 of 1: dihydrofolate reductase (EC 1.5.1.3). Genes: BKIR_c14_3219 (G4M5Q5)
  (6S)-5,6,7,8-tetrahydrofolate + NADP(+) = 7,8-dihydrofolate + NADPH + H(+) [RHEA:15009]

Not placed at a step:
Other members. Genes: BKIR_c25_4128 (G4MAI7)

Pathway: tetrahydrofolate biosynthesis (cofactor biosynthesis) in Candidatus Paraburkholderia kirkii UZHbot1.
